Pathway: RNA polymerase - Pseudohalocynthiibacter aestuariivivens
KEGG pathway paed03020
Organism: Pseudohalocynthiibacter aestuariivivens (Prokaryotes > Bacteria > Alphaproteobacteria > Pseudohalocynthiibacter)
Projected from a reference pathway through KEGG orthologs, so not all of it need apply to this organism.
Class: Genetic Information Processing > Transcription

Genes
- rpoB (G5B38_16590): DNA-directed RNA polymerase subunit beta [K03043; EC 2.7.7.6]
- rpoC (G5B38_16595): DNA-directed RNA polymerase subunit beta' [K03046; EC 2.7.7.6]
- G5B38_16810: DNA-directed RNA polymerase subunit alpha [K03040; EC 2.7.7.6]
- G5B38_16300: DNA-directed RNA polymerase subunit omega [K03060; EC 2.7.7.6]
